Organism: Parabacteroides sp. 20_3
Category: Metabolite Pathway / Metabolic
Propagated by homology from SMP0002051

Summary
L-Carnitine can stimulate anaerobic growth of E.coli when exogenous electron acceptors (i.e. nitrate, etc.) are absent. During anaerobic growth, E.coli can reduce L-carnitine to γ-butyrobetaine by CoA-linked intermediates when carbon and nitrogen are present in the system. Therefore, L-carnitine may act as external electron acceptor for anaerobic growth as well as generation of an osmoprotectant for cell.

Genes in the diagram
DXC95_02500, DXC95_11165, menB, DXC95_13585, DXC95_14590

Compounds and other labels in the diagram
3-Dehydroxycarnitine; Adenosine monophosphate; Adenosine triphosphate; Coenzyme A; Crotonobetainyl-CoA; diphosphate; L-Carnitine; L-Carnitinyl-CoA; oxidized electron acceptor; reduced electron acceptor; Water; γ-Butyrobetainyl-CoA

Pathway: L-Carnitine Degradation I (SMP0471071)